betulinate biosynthesis

Organism: Capsella grandiflora
Source: CgrandifloraCyc enzyme list, placed on PMN pathways by enzyme name (computationally predicted pathway/genome database)

Steps:
1. lupeol + NADPH + dioxygen + H+ => betulin + NADP+ + H2O (EC 1.14.13; RXN-13497)
   enzyme: beta-amyrin 28-monooxygenase, encoded by Cagra.8807s0001
2. betulin + NADPH + H+ + dioxygen => betulinic aldehyde + NADP+ + 2 H2O (EC 1.14.19; RXN-13498)
   enzyme: beta-amyrin 28-monooxygenase, encoded by Cagra.8807s0001
3. betulinic aldehyde + NADPH + dioxygen => betulinate + NADP+ + H2O (EC 1.14.13; RXN-13499)
   enzyme: beta-amyrin 28-monooxygenase, encoded by Cagra.8807s0001

Genes (1): Cagra.8807s0001

Identifier: PWY-7067
Pathway class: Triterpenoid Biosynthesis
Linked pathways: lupeol -> lupeol biosynthesis
Evidence in the reference record: computational

Summary (from the reference record of this pathway):
Betulinate is a hydroxyl pentacyclic triterpenoic acid that occurs naturally in many plants. As many other triterpenoids betulinate (betulinic acid) has been reported to exhibit a variety of pharmacological effects such as cytotoxic activity [PMID 18835348], activation of insulin secretion in pancreatic β-cells [PMID 14733500], anti-human immunodeficiency virus (HIV) activities [PMID 19520182] and antitumor activity [PMID 20075711] by inducing apoptosis in tumor cells [PMID 15802021]. The cyclization of 2,3-oxidosqualene to form lupeol in this pathway is catalyzed by a oxidosqualene cyclase (lupeol synthase) (see lupeol biosynthesis). A microsomal cytochrome P450-dependent oxidase (CYP716A12) catalyzes a series of oxidation reactions at C-28 of the lupeol backbone which results in the formation of betulinate through the intermediates betulin and probably betulinic aldehyde. The multifunctional lupeol 28-oxidase (CYP716A12) was not only able to carry out the three sequential oxidation steps from lupeol towards betulinate but was also found to catalyze the three-step-oxidation of both α-amyrin to form ursolate (acting as α-amyrin 28-oxidase, see ursolate biosynthesis) and β-amyrin to biosynthesize oleanolate (acting as β-amyrin 28-oxidase, see oleanolate biosynthesis) [PMID 22039103]. Besides the multifunctional Medicago lupeol 28-oxidase another cytochrome P450-dependent oxidase (CYP716A15) has been identified in Vitis vinifera through coexpression analysis and shown to catalyze the same series of oxidations on C-28 of the lupeol core structure to form betulinate [PMID 22039103]. Such multifunctional cytochrome P450's functionalizing substrate backbones with a series of oxidative steps have also been reported in the formation of another triterpenoid, i.e. glycyrrhetinate (see glycyrrhetinate biosynthesis) where β-amyrin 11-oxidase (CYP88D6) and 11-oxo-β-amyrin 30-oxidase (CYP72A154) have been shown to carry out a sequential two (on C-11) and three-step substrate oxidation (on C-30), respectively [PMID 18779566] [PMID 22128119].
